L-serine biosynthesis in Halonotius roseus

Class: Amino-acid biosynthesis. Proteins placed by automatic annotation (unreviewed entries).

Sub-pathway: L-serine from 3-phospho-D-glycerate
Step 1 of 3: phosphoglycerate dehydrogenase (EC 1.1.1.95). Genes: EWF95_08385 (A0A544QNK3)
  (2R)-3-phosphoglycerate + NAD(+) = 3-phosphooxypyruvate + NADH + H(+) [RHEA:12641]

Not placed at a step:
Other members. Genes: serB (EWF95_09310, A0A544QP34)
